Pentose phosphate pathway in Bacillus humi DSM 16318
Subsystem of EMBL GEMs Bacillus humi DSM 16318, a genome-scale metabolic model of Bacillus humi DSM 16318. It holds 10 reactions and 17 genes.
The model file names no subsystems; reactions are grouped by the subsystem or pathway that their identifiers have in BiGG, VMH, KEGG or MetaCyc, so a group may be only a fragment of its pathway.

1. 2-dehydro-3-deoxy-phosphogluconate aldolase (EDA), EC 4.1.2.55
   2-Dehydro-3-deoxy-D-gluconate 6-phosphate => Glyceraldehyde 3-phosphate + Pyruvate  (cytosol)
   Genes: WP_057998385.1 or WP_057999705.1

2. Transaldolase (TALA), EC 2.2.1.2
   Glyceraldehyde 3-phosphate + Sedoheptulose 7-phosphate <=> D-Erythrose 4-phosphate + D-Fructose 6-phosphate  (cytosol)
   Genes: WP_057998426.1 or WP_057999971.1

3. Transketolase (TKT2), EC 2.2.1.1
   D-Erythrose 4-phosphate + D-Xylulose 5-phosphate <=> D-Fructose 6-phosphate + Glyceraldehyde 3-phosphate  (cytosol)
   Genes: WP_057999872.1 or WP_057999973.1

4. Transketolase (TKT1), EC 2.2.1.1
   Alpha-D-Ribose 5-phosphate + D-Xylulose 5-phosphate <=> Glyceraldehyde 3-phosphate + Sedoheptulose 7-phosphate  (cytosol)
   Genes: WP_057999872.1 or WP_057999973.1

5. Glucose 6-phosphate dehydrogenase (G6PDH2r), EC 1.1.1.49
   D-Glucose 6-phosphate + NADP+ <=> 6-phospho-D-glucono-1,5-lactone + H+ + NADPH  (cytosol)
   Genes: WP_057997542.1 or WP_057999974.1

6. 6-phosphogluconolactonase (PGL), EC 3.1.1.31
   6-phospho-D-glucono-1,5-lactone + H2O => 6-Phospho-D-gluconate + H+  (cytosol)
   Genes: WP_057998056.1

7. Phosphogluconate dehydrogenase (GND), EC 1.1.1.44
   6-Phospho-D-gluconate + NADP+ => CO2 + NADPH + D-Ribulose 5-phosphate  (cytosol)
   Genes: WP_057999972.1 or WP_058000435.1

8. Ribulose 5-phosphate 3-epimerase (RPE), EC 5.1.3.1
   D-Ribulose 5-phosphate <=> D-Xylulose 5-phosphate  (cytosol)
   Genes: WP_057996872.1

9. Ribose-5-phosphate isomerase (RPI), EC 5.3.1.6
   Alpha-D-Ribose 5-phosphate <=> D-Ribulose 5-phosphate  (cytosol)
   Genes: WP_057998202.1 or WP_057998906.1 or WP_057998927.1 or WP_057999975.1

10. Glucose 6 phosphate isomerase (G6PI), EC 5.3.1.9
   D-Glucose 6-phosphate <=> Beta D glucose 6 phosphate  (cytosol)
   Genes: WP_057999039.1

Genes: WP_057998385.1, WP_057999705.1, WP_057997542.1, WP_057999974.1, WP_057999039.1, WP_057999972.1, WP_058000435.1, WP_057998056.1, WP_057996872.1, WP_057998202.1, WP_057998906.1, WP_057998927.1, WP_057999975.1, WP_057998426.1, WP_057999971.1, WP_057999872.1, WP_057999973.1